CDP-diacylglycerol biosynthesis in Aquicella siphonis

Class: Phospholipid metabolism. Proteins placed by automatic annotation (unreviewed entries).

Sub-pathway: CDP-diacylglycerol from sn-glycerol 3-phosphate
Step 3 of 3: phosphatidate cytidylyltransferase (EC 2.7.7.41). Genes: cdsA (AQUSIP_06130, A0A5E4PER0)
  a 1,2-diacyl-sn-glycero-3-phosphate + CTP + H(+) = a CDP-1,2-diacyl-sn-glycerol + diphosphate [RHEA:16229]
